One subsystem of EMBL GEMs Saccharopolyspora flava DSM 44771, a genome-scale metabolic model of Saccharopolyspora flava DSM 44771: 61 reactions and 1 gene.
The model file names no subsystems; reactions are grouped by the subsystem or pathway that their identifiers have in BiGG, VMH, KEGG or MetaCyc, so a group may be only a fragment of its pathway.

- 3 Hydroxyphenylacetic acid [extracellular space] <=> 3 Hydroxyphenylacetic acid [periplasm]. 3 hydroxyphenylacetic acid transport via diffusion extracellular to periplasm, encoded by WP_093416388.1.
- 2-Oxoglutarate [extracellular space] <=> 2-Oxoglutarate [periplasm]. Alpha-ketoglutarate transport via diffusion (extracellular to periplasm), no gene assigned.
- L-Alanine [extracellular space] <=> L-Alanine [periplasm]. L-alanine transport via diffusion (extracellular to periplasm), no gene assigned.
- Allantoin [extracellular space] <=> Allantoin [periplasm]. Allantoin transport via diffusion (extracellular to periplasm), no gene assigned.
- AMP [extracellular space] <=> AMP [periplasm]. AMP transport via diffusion (extracellular to periplasm), no gene assigned.
- N-Acetyl-D-glucosamine(anhydrous)N-Acetylmuramic acid [extracellular space] <=> N-Acetyl-D-glucosamine(anhydrous)N-Acetylmuramic acid [periplasm]. GlcNAc-anhMurNAc transport via diffusion (extracellular to periplasm), no gene assigned.
- Arsenite [extracellular space] <=> Arsenite [periplasm]. Arsenite transport via diffusion (extracellular to periplasm), no gene assigned.
- Beta-Alanine [extracellular space] <=> Beta-Alanine [periplasm]. Beta-alanine transport via diffusion (extracellular to periplasm), no gene assigned.
- Butanesulfonate [extracellular space] <=> Butanesulfonate [periplasm]. Butanesulfonate transport via diffusion (extracellular to periplasm), no gene assigned.
- Cadmium [extracellular space] <=> Cadmium [periplasm]. Cadmium (Cd+2) transport via diffusion (extracellular to periplasm), no gene assigned.
- Cys-Gly [extracellular space] <=> Cys-Gly [periplasm]. L-Cysteinylglycine transport via diffusion (extracellular to periplasm), no gene assigned.
- Choline [extracellular space] <=> Choline [periplasm]. Choline transport via diffusion (extracellular to periplasm), no gene assigned.
- Citrate [extracellular space] <=> Citrate [periplasm]. Citrate transport via diffusion (extracellular to periplasm), no gene assigned.
- Cellobiose [extracellular space] <=> Cellobiose [periplasm]. Cellobiose transport transport via diffusion extracellular to periplasm, encoded by WP_093416388.1.
- Cellobiose [periplasm] => Cellobiose [cytosol]. Cellobiose transport via permease, no gene assigned.
- CMP [extracellular space] <=> CMP [periplasm]. CMP transport via diffusion (extracellular to periplasm), no gene assigned.
- L-Carnitine [extracellular space] <=> L-Carnitine [periplasm]. L-carnitine transport via diffusion (extracellular to periplasm), no gene assigned.
- Cytidine [extracellular space] <=> Cytidine [periplasm]. Cytidine transport via diffusion (extracellular to periplasm), no gene assigned.
- DAMP [extracellular space] <=> DAMP [periplasm]. DAMP transport via diffusion (extracellular to periplasm), no gene assigned.
- D Arabinose [extracellular space] <=> D Arabinose [periplasm]. D-arabinose transport via diffusion (extracellular to periplasm), encoded by WP_093416388.1.
- Decanoate (n-C10:0) [extracellular space] <=> Decanoate (n-C10:0) [periplasm]. Decanoate transport via diffusion (extracellular to periplasm), no gene assigned.
- DCMP [extracellular space] <=> DCMP [periplasm]. DCMP transport via diffusion (extracellular to periplasm), no gene assigned.
- DGMP [extracellular space] <=> DGMP [periplasm]. DGMP transport via diffusion (extracellular to periplasm), no gene assigned.
- Deoxyguanosine [extracellular space] <=> Deoxyguanosine [periplasm]. Deoxyguanosine transport via diffusion (extracellular to periplasm), no gene assigned.
- D-Lactate [extracellular space] <=> D-Lactate [periplasm]. D-lactate transport via diffusion (extracellular to periplasm), no gene assigned.
- D-Serine [extracellular space] <=> D-Serine [periplasm]. D-serine transport via diffusion (extracellular to periplasm), no gene assigned.
- DTMP [extracellular space] <=> DTMP [periplasm]. DTMP transport via diffusion (extracellular to periplasm), no gene assigned.
- Ethanesulfonate [extracellular space] <=> Ethanesulfonate [periplasm]. Ethanesulfonate transport via diffusion (extracellular to periplasm), no gene assigned.
- Fe2+ [extracellular space] <=> Fe2+ [periplasm]. Iron (II) transport via diffusion (extracellular to periplasm), no gene assigned.
- D-Galactarate [extracellular space] <=> D-Galactarate [periplasm]. D-galactarte transport via diffusion (extracellular to periplasm), no gene assigned.
- D-Glucarate [extracellular space] <=> D-Glucarate [periplasm]. D-glucarate transport via diffusion (extracellular to periplasm), no gene assigned.
- D-Glucose [extracellular space] <=> D-Glucose [periplasm]. Glucose transport via diffusion (extracellular to periplasm), no gene assigned.
- Glycine betaine [extracellular space] <=> Glycine betaine [periplasm]. Glycine betaine transport via diffusion (extracellular to periplasm), no gene assigned.
- Glycine [extracellular space] <=> Glycine [periplasm]. Glycine transport via diffusion (extracellular to periplasm), no gene assigned.
- H2O [extracellular space] <=> H2O [periplasm]. H2O transport via diffusion (extracellular to periplasm), spontaneous (no gene).
- Isocitrate [extracellular space] <=> Isocitrate [periplasm]. Citrate transport via diffusion extracellular to periplasm, no gene assigned.
- IMP [extracellular space] <=> IMP [periplasm]. IMP transport via diffusion (extracellular to periplasm), no gene assigned.
- Myo-Inositol [extracellular space] <=> Myo-Inositol [periplasm]. Inositol transport via diffusion (extracellular to periplasm), no gene assigned.
- Isethionic acid [extracellular space] <=> Isethionic acid [periplasm]. Isethionate transport via diffusion (extracellular to periplasm), no gene assigned.
- L-Lactate [extracellular space] <=> L-Lactate [periplasm]. L-lactate transport via diffusion (extracellular to periplasm), no gene assigned.
- L-Lysine [extracellular space] <=> L-Lysine [periplasm]. L-lysine transport via diffusion (extracellular to periplasm), no gene assigned.
- Melibiose [extracellular space] <=> Melibiose [periplasm]. Melibiose transport via diffusion (extracellular to periplasm), no gene assigned.
- Magnesium [extracellular space] <=> Magnesium [periplasm]. Magnesium (Mg+2) transport via diffusion (extracellular to periplasm), no gene assigned.
- Methanesulfonate [extracellular space] <=> Methanesulfonate [periplasm]. Methanesulfonate transport via diffusion (extracellular to periplasm), no gene assigned.
- Ammonium [extracellular space] <=> Ammonium [periplasm]. Ammonia transport via diffusion (extracellular to periplasm), spontaneous (no gene).
- Octanoate (n-C8:0) [extracellular space] <=> Octanoate (n-C8:0) [periplasm]. Octanoate transport via diffusion (extracellular to periplasm), no gene assigned.
- L-Phenylalanine [extracellular space] <=> L-Phenylalanine [periplasm]. L-phenylalanine transport via diffusion (extracellular to periplasm), no gene assigned.
- Propionate (n-C3:0) [extracellular space] <=> Propionate (n-C3:0) [periplasm]. Propionate transport via diffusion, no gene assigned.
- L-Prolinylglycine [extracellular space] <=> L-Prolinylglycine [periplasm]. L-Prolinylglycine transport via diffusion (extracellular to periplasm), no gene assigned.
- Raffinose [extracellular space] <=> Raffinose [periplasm]. Raffinose transport transport via diffusion extracellular to periplasm, encoded by WP_093416388.1.
- D-Ribose [extracellular space] <=> D-Ribose [periplasm]. Ribose transport via diffusion (extracellular to periplasm), no gene assigned.
- Shikimate [extracellular space] <=> Shikimate [periplasm]. Shikimate transport via diffusion (extracellular to periplasm), no gene assigned.
- Sulfoacetate [extracellular space] <=> Sulfoacetate [periplasm]. Sulfoaceate transport via diffusion (extracellular to periplasm), no gene assigned.
- D-tartrate [extracellular space] <=> D-tartrate [periplasm]. D-tartrate transport via diffusion (extracellular to periplasm), no gene assigned.
- Taurine [extracellular space] <=> Taurine [periplasm]. Taurine transport via diffusion (extracellular to periplasm), no gene assigned.
- Thymidine [extracellular space] <=> Thymidine [periplasm]. Thymidine transport via diffusion (extracellular to periplasm), no gene assigned.
- L-Threonine [extracellular space] <=> L-Threonine [periplasm]. L-threonine transport via diffusion (extracellular to periplasm), no gene assigned.
- L-Tryptophan [extracellular space] <=> L-Tryptophan [periplasm]. L-tryptophan transport via diffusion (extracellular to periplasm), no gene assigned.
- UMP [extracellular space] <=> UMP [periplasm]. UMP transport via diffusion (extracellular to periplasm), no gene assigned.
- Uracil [extracellular space] <=> Uracil [periplasm]. Uracil transport via diffusion (extracellular to periplasm), no gene assigned.
- Xanthosine 5'-phosphate [extracellular space] <=> Xanthosine 5'-phosphate [periplasm]. XMP transport via diffusion (extracellular to periplasm), no gene assigned.

Subsystem: Transport, Outer Membrane Porin